A KEGG organism pathway
Organism: Shewanella putrefaciens CN-32 (Prokaryotes > Bacteria > other Gammaproteobacteria > Shewanella)
Derived from the reference map by orthology, which does not show that the pathway is active here.

Reaction sequence 1
1) Pyruvate + Thiamin diphosphate => 2-(alpha-Hydroxyethyl)thiamine diphosphate. Pyruvate + Thiamin diphosphate <=> 2-(alpha-Hydroxyethyl)thiamine diphosphate + CO2 (R00014, EC 1.2.4.1). Catalysed by pyruvate dehydrogenase E1 component: Sputcn32_3417.
2) 2-(alpha-Hydroxyethyl)thiamine diphosphate + Enzyme N6-(lipoyl)lysine <=> [Dihydrolipoyllysine-residue acetyltransferase] S-acetyldihydrolipoyllysine + Thiamin diphosphate (R03270, EC 1.2.4.1). Catalysed by pyruvate dehydrogenase E1 component: Sputcn32_3417.
3) [Dihydrolipoyllysine-residue acetyltransferase] S-acetyldihydrolipoyllysine <=> Acetyl-CoA + Enzyme N6-(dihydrolipoyl)lysine. Acetyl-CoA + Enzyme N6-(dihydrolipoyl)lysine <=> CoA + [Dihydrolipoyllysine-residue acetyltransferase] S-acetyldihydrolipoyllysine (R02569, EC 2.3.1.12). Catalysed by pyruvate dehydrogenase E2 component (dihydrolipoyllysine-residue acetyltransferase): Sputcn32_3416.
Alternative to steps 1-3: Pyruvate => Acetyl-CoA. Pyruvate + CoA + NAD+ <=> Acetyl-CoA + CO2 + NADH + H+ (R00209, EC 1.2.1.104). Catalysed by pyruvate dehydrogenase E1 component: Sputcn32_3417; dihydrolipoyl dehydrogenase: Sputcn32_3415; pyruvate dehydrogenase E2 component (dihydrolipoyllysine-residue acetyltransferase): Sputcn32_3416.
4) Enzyme N6-(dihydrolipoyl)lysine <=> Enzyme N6-(lipoyl)lysine. Enzyme N6-(dihydrolipoyl)lysine + NAD+ <=> Enzyme N6-(lipoyl)lysine + NADH + H+ (R07618, EC 1.8.1.4). Catalysed by dihydrolipoyl dehydrogenase: Sputcn32_3415.

Reaction sequence 2
1) Acetyl-CoA <=> Acetyl phosphate. Acetyl-CoA + Orthophosphate <=> CoA + Acetyl phosphate (R00230, EC 2.3.1.8). Catalysed by phosphate acetyltransferase: Sputcn32_2382.
2) Acetyl phosphate <=> Acetate. ATP + Acetate <=> ADP + Acetyl phosphate (R00315, EC 2.7.2.1). Catalysed by acetate kinase: Sputcn32_2381.

Reaction sequence 3
1) Phosphoenolpyruvate + CO2 => Oxaloacetate. Orthophosphate + Oxaloacetate <=> H2O + Phosphoenolpyruvate + CO2 (R00345, EC 4.1.1.31). Catalysed by phosphoenolpyruvate carboxylase: Sputcn32_3718.
2) Oxaloacetate <=> (S)-Malate. (S)-Malate + NAD+ <=> Oxaloacetate + NADH + H+ (R00342, EC 1.1.1.37). Catalysed by malate dehydrogenase: Sputcn32_3219.

Further reactions
(S)-Malate <=> Pyruvate + CO2. (S)-Malate + NADP+ <=> Pyruvate + CO2 + NADPH + H+ (R00216, EC 1.1.1.40). Catalysed by malate dehydrogenase (oxaloacetate-decarboxylating)(NADP+): Sputcn32_0554.
Pyruvate <=> Phosphoenolpyruvate. ATP + Pyruvate + H2O <=> AMP + Phosphoenolpyruvate + Orthophosphate (R00199, EC 2.7.9.2). Catalysed by pyruvate, water dikinase: Sputcn32_2243.
Phosphoenolpyruvate => Pyruvate. ATP + Pyruvate <=> ADP + Phosphoenolpyruvate (R00200, EC 2.7.1.40). Catalysed by pyruvate kinase: Sputcn32_1864.
Acetyl phosphate => Acetate. Acetyl phosphate + H2O <=> Acetate + Orthophosphate (R00317, EC 3.6.1.7). Catalysed by acylphosphatase: Sputcn32_2160.
Acetyl-CoA + Formate <=> Pyruvate. Acetyl-CoA + Formate <=> CoA + Pyruvate (R00212, EC 2.3.1.54). Catalysed by formate C-acetyltransferase: Sputcn32_2378.
Acetate <=> Acetyl adenylate. ATP + Acetate <=> Diphosphate + Acetyl adenylate (R00316, EC 6.2.1.1). Catalysed by acetyl-CoA synthetase: Sputcn32_2349.
Acetyl adenylate <=> Acetyl-CoA. Acetyl adenylate + CoA <=> AMP + Acetyl-CoA (R00236, EC 6.2.1.1). Catalysed by acetyl-CoA synthetase: Sputcn32_2349.
Acetyl-CoA => Acetoacetyl-CoA. 2 Acetyl-CoA <=> CoA + Acetoacetyl-CoA (R00238, EC 2.3.1.9). Catalysed by acetyl-CoA C-acetyltransferase: Sputcn32_1397.
Acetyl-CoA => (S)-Malate. (S)-Malate + CoA <=> Acetyl-CoA + H2O + Glyoxylate (R00472, EC 2.3.3.9). Catalysed by malate synthase: Sputcn32_1238.
(S)-Malate <=> Pyruvate. (S)-Malate + NAD+ <=> Pyruvate + CO2 + NADH + H+ (R00214, EC 1.1.1.38). Catalysed by malate dehydrogenase (oxaloacetate-decarboxylating): Sputcn32_0784.
Acetyl-CoA => alpha-Isopropylmalate. alpha-Isopropylmalate + CoA <=> Acetyl-CoA + 3-Methyl-2-oxobutanoic acid + H2O (R01213, EC 2.3.3.13). Catalysed by 2-isopropylmalate synthase: Sputcn32_0471.
(R)-Lactate => Pyruvate. (R)-Lactate + Acceptor <=> Pyruvate + Reduced acceptor (R00297, EC 1.1.99.6). Catalysed by D-lactate dehydrogenase: Sputcn32_1271.
(R)-Lactate <=> Pyruvate. (R)-Lactate + NAD+ <=> Pyruvate + NADH + H+ (R00704, EC 1.1.1.28). Catalysed by D-lactate dehydrogenase: Sputcn32_0904.
Oxaloacetate <=> Phosphoenolpyruvate. ATP + Oxaloacetate <=> ADP + Phosphoenolpyruvate + CO2 (R00341, EC 4.1.1.49). Catalysed by phosphoenolpyruvate carboxykinase (ATP): Sputcn32_3571.
Phosphoenolpyruvate => Pyruvate. Nucleoside triphosphate + Pyruvate <=> NDP + Phosphoenolpyruvate (R02320, EC 2.7.1.40). Catalysed by pyruvate kinase: Sputcn32_1864.
Oxaloacetate => Pyruvate. Oxaloacetate + 2 Sodium cation <=> Pyruvate + CO2 + 2 Sodium cation (R12212, EC 7.2.4.2). Catalysed by oxaloacetate decarboxylase (Na+ extruding) subunit alpha: Sputcn32_1030; oxaloacetate decarboxylase (Na+ extruding) subunit gamma: Sputcn32_1029; carboxybiotin decarboxylase: Sputcn32_1031.
(S)-Malate <=> Fumarate. (S)-Malate <=> Fumarate + H2O (R01082, EC 4.2.1.2). Catalysed by fumarate hydratase, class I: Sputcn32_0348, Sputcn32_1807; fumarate hydratase, class II: Sputcn32_0598.
Fumarate => Succinate. Quinone + Succinate <=> Hydroquinone + Fumarate (R02164, EC 1.3.5.1). Catalysed by succinate dehydrogenase flavoprotein subunit: Sputcn32_3439; succinate dehydrogenase flavoprotein subunit: Sputcn32_0354; succinate dehydrogenase iron-sulfur subunit: Sputcn32_0353; succinate dehydrogenase subunit C: Sputcn32_0352; succinate dehydrogenase subunit D: Sputcn32_0351; succinate dehydrogenase iron-sulfur subunit: Sputcn32_3438; succinate dehydrogenase subunit C: Sputcn32_3440, Sputcn32_3441.
Fumarate => Succinate. Succinate + 2 Ferricytochrome c <=> Fumarate + 2 Ferrocytochrome c (R13137, EC 1.3.2.4). Catalysed by fumarate reductase (cytochrome): Sputcn32_0905.
Acetaldehyde <=> Acetyl-CoA. Acetaldehyde + CoA + NAD+ <=> Acetyl-CoA + NADH + H+ (R00228, EC 1.2.1.10). Catalysed by acetaldehyde dehydrogenase / alcohol dehydrogenase: Sputcn32_1811.
Acetaldehyde <=> Acetate. Acetaldehyde + NADP+ + H2O <=> Acetate + NADPH + H+ (R00711, EC 1.2.1.-). Catalysed by aldehyde dehydrogenase: Sputcn32_0364.
Ethanol <=> Acetaldehyde. Ethanol + NAD+ <=> Acetaldehyde + NADH + H+ (R00754, EC 1.1.1.1). Catalysed by S-(hydroxymethyl)glutathione dehydrogenase / alcohol dehydrogenase: Sputcn32_2174; acetaldehyde dehydrogenase / alcohol dehydrogenase: Sputcn32_1811; alcohol dehydrogenase: Sputcn32_1244.
(R)-S-Lactoylglutathione => (R)-Lactate. (R)-S-Lactoylglutathione + H2O <=> Glutathione + (R)-Lactate (R01736, EC 3.1.2.6). Catalysed by hydroxyacylglutathione hydrolase: Sputcn32_1776, Sputcn32_2428.
(R)-S-Lactoylglutathione <=> Methylglyoxal. (R)-S-Lactoylglutathione <=> Glutathione + Methylglyoxal (R02530, EC 4.4.1.5). Catalysed by lactoylglutathione lyase: Sputcn32_2101.

This pathway is Pyruvate metabolism - Shewanella putrefaciens CN-32.
KEGG pathway spc00620
Class: Metabolism > Carbohydrate metabolism

Modules complete in this genome
Phosphate acetyltransferase-acetate kinase pathway, acetyl-CoA => acetate (M00579)
CAM (Crassulacean acid metabolism), dark (M00168)
Pyruvate oxidation, pyruvate => acetyl-CoA (M00307)
